AGORA2 Acinetobacter pittii AP 882: Beta-alanine metabolism
Organism: Acinetobacter pittii AP 882
5 reactions and 10 genes.

1. Aminobutyraldehyde Dehydrogenase, EC 1.2.1.-, 1.2.1.19, 1.2.1.3
   4-Aminobutanal + H2O + NAD+ → 4-Aminobutanoate + 2 H+ + NADH  (cytosol)
   Genes: (Acinetobacter_pittii_AP_882__.RAST.CDS.3846 or Acinetobacter_pittii_AP_882__.RAST.CDS.2198 or Acinetobacter_pittii_AP_882__.RAST.CDS.3284 or Acinetobacter_pittii_AP_882__.RAST.CDS.2162 or Acinetobacter_pittii_AP_882__.RAST.CDS.3672 or Acinetobacter_pittii_AP_882__.RAST.CDS.2016 or Acinetobacter_pittii_AP_882__.RAST.CDS.3924) or Acinetobacter_pittii_AP_882__.RAST.CDS.2151

2. 4-Aminobutyraldehyde:nad[c]+ oxidoreductase, EC 1.2.1.3
   4-Aminobutanal + H2O + NADP+ ⇌ 4-Aminobutanoate + 2 H+ + NADPH  (cytosol)
   Genes: Acinetobacter_pittii_AP_882__.RAST.CDS.3846 or Acinetobacter_pittii_AP_882__.RAST.CDS.2198 or Acinetobacter_pittii_AP_882__.RAST.CDS.3284 or Acinetobacter_pittii_AP_882__.RAST.CDS.2162 or Acinetobacter_pittii_AP_882__.RAST.CDS.3672 or Acinetobacter_pittii_AP_882__.RAST.CDS.3924 or Acinetobacter_pittii_AP_882__.RAST.CDS.2016

3. Aspartate 1-Decarboxylase, EC 4.1.1.11, 4.1.1.15
   L-aspartate + H+ → beta-alanine + CO2  (cytosol)
   Genes: Acinetobacter_pittii_AP_882__.RAST.CDS.1883

4. B-alanine-pyruvate aminotransferase, EC 2.6.1.18
   beta-alanine + Pyruvate ⇌ L-alanine + 3-oxopropanoate  (cytosol)
   Genes: Acinetobacter_pittii_AP_882__.RAST.CDS.2939

5. Beta-Aminopropion Aldehyde:NAD+ Oxidoreductase
   beta-Aminopropion aldehyde + H2O + NAD+ → beta-alanine + 2 H+ + NADH  (cytosol)
   Genes: Acinetobacter_pittii_AP_882__.RAST.CDS.3924 or Acinetobacter_pittii_AP_882__.RAST.CDS.2016 or Acinetobacter_pittii_AP_882__.RAST.CDS.3672 or Acinetobacter_pittii_AP_882__.RAST.CDS.2162 or Acinetobacter_pittii_AP_882__.RAST.CDS.3846 or Acinetobacter_pittii_AP_882__.RAST.CDS.3284 or Acinetobacter_pittii_AP_882__.RAST.CDS.2198